Protein translocation > mitochondrion > inner mitochondrion membrane TIM22 insertion system > component Tim10
Daucus carota, MapMan bin assignment (PLAZA 5.0)

Identifier: 23.2.4.4
Parent bin: Protein translocation > mitochondrion > inner mitochondrion membrane TIM22 insertion system

Genes assigned to this bin (1):
- DCAR_005918
